Transport, Outer Membrane Porin in Leifsonia xyli SE134
Subsystem of EMBL GEMs Leifsonia xyli SE134, a genome-scale metabolic model of Leifsonia xyli SE134. It holds 44 reactions and 1 gene.
The model file names no subsystems; reactions are grouped by the subsystem or pathway that their identifiers have in BiGG, VMH, KEGG or MetaCyc, so a group may be only a fragment of its pathway.

reaction | equation | compartment | EC | gene rule | PMID
3PEPTtex: LalaDgluMdap (tripeptide) transport via diffusion (extracellular to periplasm) | L-alanine-D-glutamate-meso-2,6-diaminoheptanedioate [extracellular space] ⇌ L-alanine-D-glutamate-meso-2,6-diaminoheptanedioate [periplasm] | several | - | - | -
4PEPTtex: LalaDgluMdapDala (pentapeptide) transport via diffusion (extracellular to periplasm) | L-alanine-D-glutamate-meso-2,6-diaminoheptanedioate-D-alanine [extracellular space] ⇌ L-alanine-D-glutamate-meso-2,6-diaminoheptanedioate-D-alanine [periplasm] | several | - | - | -
AGMtex: Agmatine transport via diffusion (extracellular to periplasm) | Agmatine [extracellular space] ⇌ Agmatine [periplasm] | several | - | - | -
AKGtex: Alpha-ketoglutarate transport via diffusion (extracellular to periplasm) | 2-Oxoglutarate [extracellular space] ⇌ 2-Oxoglutarate [periplasm] | several | - | - | -
AMPtex: AMP transport via diffusion (extracellular to periplasm) | AMP [extracellular space] ⇌ AMP [periplasm] | several | - | - | -
ANHGMtex: GlcNAc-anhMurNAc transport via diffusion (extracellular to periplasm) | N-Acetyl-D-glucosamine(anhydrous)N-Acetylmuramic acid [extracellular space] ⇌ N-Acetyl-D-glucosamine(anhydrous)N-Acetylmuramic acid [periplasm] | several | - | - | -
CLBtex: Cellobiose transport transport via diffusion extracellular to periplasm | Cellobiose [extracellular space] ⇌ Cellobiose [periplasm] | several | - | WP_064110652.1 | -
CLBtpp: Cellobiose transport via permease | Cellobiose [periplasm] → Cellobiose [cytosol] | several | - | - | -
CLtex: Chloride (Cl-1) transport via diffusion (extracellular to periplasm) | Chloride [extracellular space] ⇌ Chloride [periplasm] | several | - | - | -
CMPtex: CMP transport via diffusion (extracellular to periplasm) | CMP [extracellular space] ⇌ CMP [periplasm] | several | - | - | -
COBALT2tex: Cobalt (Co+2) transport via diffusion (extracellular to periplasm) | Co2+ [extracellular space] ⇌ Co2+ [periplasm] | several | - | - | -
DALAtex: D-Alanine transport via diffusion (extracellular to periplasm) | D-Alanine [extracellular space] ⇌ D-Alanine [periplasm] | several | - | - | -
DAMPtex: DAMP transport via diffusion (extracellular to periplasm) | DAMP [extracellular space] ⇌ DAMP [periplasm] | several | - | - | -
DARBtex: D-arabinose transport via diffusion (extracellular to periplasm) | D Arabinose [extracellular space] ⇌ D Arabinose [periplasm] | several | - | WP_064110652.1 | -
DCAtex: Decanoate transport via diffusion (extracellular to periplasm) | Decanoate (n-C10:0) [extracellular space] ⇌ Decanoate (n-C10:0) [periplasm] | several | - | - | -
DCMPtex: DCMP transport via diffusion (extracellular to periplasm) | DCMP [extracellular space] ⇌ DCMP [periplasm] | several | - | - | -
DGMPtex: DGMP transport via diffusion (extracellular to periplasm) | DGMP [extracellular space] ⇌ DGMP [periplasm] | several | - | - | -
DGSNtex: Deoxyguanosine transport via diffusion (extracellular to periplasm) | Deoxyguanosine [extracellular space] ⇌ Deoxyguanosine [periplasm] | several | - | - | -
DTMPtex: DTMP transport via diffusion (extracellular to periplasm) | DTMP [extracellular space] ⇌ DTMP [periplasm] | several | - | - | -
FE2tex: Iron (II) transport via diffusion (extracellular to periplasm) | Fe2+ [extracellular space] ⇌ Fe2+ [periplasm] | several | - | - | -
GLCtex: Glucose transport via diffusion (extracellular to periplasm) | D-Glucose [extracellular space] ⇌ D-Glucose [periplasm] | several | - | - | -
GLCURtex: D-glucuronat transport via diffusion (extracellular to periplasm) | D-Glucuronate [extracellular space] ⇌ D-Glucuronate [periplasm] | several | - | - | -
GLUtex: L-glutamate transport via diffusion (extracellular to periplasm) | L-Glutamate [extracellular space] ⇌ L-Glutamate [periplasm] | several | - | - | -
GLYC3Ptex: Glycerol-3-phosphate transport via diffusion (extracellular to periplasm) | Glycerol 3-phosphate [extracellular space] ⇌ Glycerol 3-phosphate [periplasm] | several | - | - | -
GTHRDtex: Glutathione transport via diffusion (extracellular to periplasm) | Reduced glutathione [extracellular space] ⇌ Reduced glutathione [periplasm] | several | - | - | -
H2Otex: H2O transport via diffusion (extracellular to periplasm) | H2O [extracellular space] ⇌ H2O [periplasm] | several | - | none (spontaneous) | -
H2Stex: H2s transport via diffusion (extracellular to periplasm) | Hydrogen sulfide [extracellular space] ⇌ Hydrogen sulfide [periplasm] | several | - | - | -
HXAtex: Hexanoate transport via diffusion (extracellular to periplasm) | Hexanoate (n-C6:0) [extracellular space] ⇌ Hexanoate (n-C6:0) [periplasm] | several | - | - | -
IMPtex: IMP transport via diffusion (extracellular to periplasm) | IMP [extracellular space] ⇌ IMP [periplasm] | several | - | - | -
LEUtex: L-leucine transport via diffusion (extracellular to periplasm) | L-Leucine [extracellular space] ⇌ L-Leucine [periplasm] | several | - | - | -
MG2tex: Magnesium (Mg+2) transport via diffusion (extracellular to periplasm) | Magnesium [extracellular space] ⇌ Magnesium [periplasm] | several | - | - | -
NH4tex: Ammonia transport via diffusion (extracellular to periplasm) | Ammonium [extracellular space] ⇌ Ammonium [periplasm] | several | - | none (spontaneous) | -
OCTAtex: Octanoate transport via diffusion (extracellular to periplasm) | Octanoate (n-C8:0) [extracellular space] ⇌ Octanoate (n-C8:0) [periplasm] | several | - | - | -
PROGLYtex: L-Prolinylglycine transport via diffusion (extracellular to periplasm) | L-Prolinylglycine [extracellular space] ⇌ L-Prolinylglycine [periplasm] | several | - | - | -
PTRCtex: Putrescine transport via diffusion (extracellular to periplasm) | Putrescine [extracellular space] ⇌ Putrescine [periplasm] | several | - | - | -
RIBtex: Ribose transport via diffusion (extracellular to periplasm) | D-Ribose [extracellular space] ⇌ D-Ribose [periplasm] | several | - | - | -
SALCNtex: Salicin transport transport via diffusion extracellular to periplasm | Salicin [extracellular space] ⇌ Salicin [periplasm] | several | - | WP_064110652.1 | -
SKMtex: Shikimate transport via diffusion (extracellular to periplasm) | Shikimate [extracellular space] ⇌ Shikimate [periplasm] | several | - | - | -
TETtex: Tetrathionate transport via diffusion extracellular to periplasm | Tetrathionate [extracellular space] ⇌ Tetrathionate [periplasm] | several | - | - | -
THMDtex: Thymidine transport via diffusion (extracellular to periplasm) | Thymidine [extracellular space] ⇌ Thymidine [periplasm] | several | - | - | -
UMPtex: UMP transport via diffusion (extracellular to periplasm) | UMP [extracellular space] ⇌ UMP [periplasm] | several | - | - | -
URAtex: Uracil transport via diffusion (extracellular to periplasm) | Uracil [extracellular space] ⇌ Uracil [periplasm] | several | - | - | -
XMPtex: XMP transport via diffusion (extracellular to periplasm) | Xanthosine 5'-phosphate [extracellular space] ⇌ Xanthosine 5'-phosphate [periplasm] | several | - | - | -
XYLtex: D-xylose transport via diffusion (extracellular to periplasm) | D-Xylose [extracellular space] ⇌ D-Xylose [periplasm] | several | - | - | -